RNA biosynthesis > transcriptional regulation > transcription factor (ARID)
Zea mays, MapMan bin assignment (PLAZA 5.0)

Identifier: 15.5.25
Parent bin: RNA biosynthesis > transcriptional regulation

Genes assigned to this bin (5):
LOC100384256 LOC100501888 LOC103641401 LOC100273855 LOC100281586
